Organism: Selaginella moellendorffii
Source: MapMan bin assignment (PLAZA 5.0)

Citrate synthase (3):
SMO115G0153, SMO367G0491, SMO115G0146

Aconitase (2):
SMO244G0056, SMO172G0110

Isocitrate lyase (1):
SMO196G0149

Malate synthase (1):
SMO367G0555

Peroxisomal NAD-dependent malate dehydrogenase (1):
SMO117G0319

MapMan bin: Lipid metabolism > lipid degradation > fatty acid degradation > glyoxylate cycle
Identifier: 5.7.3.6
Parent bin: Lipid metabolism > lipid degradation > fatty acid degradation
Child terms with annotated genes: Lipid metabolism > lipid degradation > fatty acid degradation > glyoxylate cycle > citrate synthase (3); Lipid metabolism > lipid degradation > fatty acid degradation > glyoxylate cycle > aconitase (2); Lipid metabolism > lipid degradation > fatty acid degradation > glyoxylate cycle > isocitrate lyase (1); Lipid metabolism > lipid degradation > fatty acid degradation > glyoxylate cycle > malate synthase (1); Lipid metabolism > lipid degradation > fatty acid degradation > glyoxylate cycle > peroxisomal NAD-dependent malate dehydrogenase (1)
